Pathway: Valine, leucine and isoleucine degradation - Nannochloropsis gaditana
KEGG pathway ngd00280
Organism: Nannochloropsis gaditana (Eukaryotes > Protists > Stramenopiles > Eustigmatophytes)
Derived from the reference map by orthology, which does not show that the pathway is active here.
Class: Metabolism > Amino acid metabolism

Reactions:
  L-Leucine <=> 4-Methyl-2-oxopentanoate. L-Leucine + 2-Oxoglutarate <=> 4-Methyl-2-oxopentanoate + L-Glutamate (R01090, EC 2.6.1.42). Catalysed by branched-chain amino acid aminotransferase: ILVE (NGA_0392400).
  4-Methyl-2-oxopentanoate + Thiamin diphosphate => 3-Methyl-1-hydroxybutyl-ThPP. 4-Methyl-2-oxopentanoate + Thiamin diphosphate <=> 3-Methyl-1-hydroxybutyl-ThPP + CO2 (R07601, EC 1.2.4.4). Catalysed by 2-oxoisovalerate dehydrogenase E1 component subunit alpha: BKDA1 (NGA_0175702), BKDA1 (NGA_0175701).
  3-Methyl-1-hydroxybutyl-ThPP + Enzyme N6-(lipoyl)lysine <=> [Dihydrolipoyllysine-residue (2-methylpropanoyl)transferase] S-(3-methylbutanoyl)dihydrolipoyllysine + Thiamin diphosphate (R07602, EC 1.2.4.4). Catalysed by 2-oxoisovalerate dehydrogenase E1 component subunit alpha: BKDA1.
  3-Methyl-2-oxobutanoic acid + Thiamin diphosphate => 2-Methyl-1-hydroxypropyl-ThPP. 3-Methyl-2-oxobutanoic acid + Thiamin diphosphate <=> 2-Methyl-1-hydroxypropyl-ThPP + CO2 (R07599, EC 1.2.4.4). Catalysed by 2-oxoisovalerate dehydrogenase E1 component subunit alpha: BKDA1.
  2-Methyl-1-hydroxypropyl-ThPP + Enzyme N6-(lipoyl)lysine <=> [Dihydrolipoyllysine-residue (2-methylpropanoyl)transferase] S-(2-methylpropanoyl)dihydrolipoyllysine + Thiamin diphosphate (R07600, EC 1.2.4.4). Catalysed by 2-oxoisovalerate dehydrogenase E1 component subunit alpha: BKDA1.
  (S)-3-Methyl-2-oxopentanoic acid + Thiamin diphosphate => 2-Methyl-1-hydroxybutyl-ThPP. (S)-3-Methyl-2-oxopentanoic acid + Thiamin diphosphate <=> 2-Methyl-1-hydroxybutyl-ThPP + CO2 (R07603, EC 1.2.4.4). Catalysed by 2-oxoisovalerate dehydrogenase E1 component subunit alpha: BKDA1.
  Enzyme N6-(lipoyl)lysine + 2-Methyl-1-hydroxybutyl-ThPP => [Dihydrolipoyllysine-residue (2-methylpropanoyl)transferase] S-(2-methylbutanoyl)dihydrolipoyllysine + Thiamin diphosphate. 2-Methyl-1-hydroxybutyl-ThPP + Enzyme N6-(lipoyl)lysine <=> [Dihydrolipoyllysine-residue (2-methylpropanoyl)transferase] S-(2-methylbutanoyl)dihydrolipoyllysine + Thiamin diphosphate (R07604, EC 1.2.4.4). Catalysed by 2-oxoisovalerate dehydrogenase E1 component subunit alpha: BKDA1.
  2-Methylacetoacetyl-CoA => Propanoyl-CoA + Acetyl-CoA. Propanoyl-CoA + Acetyl-CoA <=> CoA + 2-Methylacetoacetyl-CoA (R00927, EC 2.3.1.16). Catalysed by acetyl-CoA acyltransferase 2: KCT2 (NGA_0450401); acetyl-CoA acyltransferase 1: KCT1 (NGA_0171000), NGA_0682000.
  Acetyl-CoA <=> Acetoacetyl-CoA. 2 Acetyl-CoA <=> CoA + Acetoacetyl-CoA (R00238, EC 2.3.1.16, 2.3.1.9). Catalysed by acetyl-CoA C-acetyltransferase: ACAT (NGA_2099800); acetyl-CoA acyltransferase 2: KCT2; acetyl-CoA acyltransferase 1: KCT1, NGA_0682000.
  (S)-3-Hydroxyisobutyrate <=> (S)-Methylmalonate semialdehyde. (S)-3-Hydroxyisobutyrate + NAD+ <=> (S)-Methylmalonate semialdehyde + NADH + H+ (R05066, EC 1.1.1.31). Catalysed by 3-hydroxyisobutyrate dehydrogenase: MMSB (NGA_0606700), MMSB (NGA_0515600).
  L-Valine <=> 3-Methyl-2-oxobutanoic acid. L-Valine + 2-Oxoglutarate <=> 3-Methyl-2-oxobutanoic acid + L-Glutamate (R01214, EC 2.6.1.42). Catalysed by branched-chain amino acid aminotransferase: ILVE.
  L-Isoleucine <=> (S)-3-Methyl-2-oxopentanoic acid. L-Isoleucine + 2-Oxoglutarate <=> (S)-3-Methyl-2-oxopentanoic acid + L-Glutamate (R02199, EC 2.6.1.42). Catalysed by branched-chain amino acid aminotransferase: ILVE.
